Protoporphyrin-IX biosynthesis in Wigglesworthia glossinidia endosymbiont of Glossina morsitans morsitans (Yale colony)

Class: Porphyrin-containing compound metabolism. Proteins placed by automatic annotation (unreviewed entries).

Sub-pathway: 5-aminolevulinate from L-glutamyl-tRNA(Glu)
Step 1 of 2: glutamyl-tRNA reductase (EC 1.2.1.70). Genes: hemA (WIGMOR_0421, H6Q4W9)
  (S)-4-amino-5-oxopentanoate + tRNA(Glu) + NADP(+) = L-glutamyl-tRNA(Glu) + NADPH + H(+) [RHEA:12344]
Step 2 of 2: glutamate-1-semialdehyde 2,1-aminomutase (EC 5.4.3.8). Genes: hemL (WIGMOR_0077, H6Q5N3)
  (S)-4-amino-5-oxopentanoate = 5-aminolevulinate [RHEA:14265]

Sub-pathway: coproporphyrinogen-III from 5-aminolevulinate
Step 1 of 4: porphobilinogen synthase (EC 4.2.1.24). Genes: hemB (WIGMOR_0653, H6Q5I0)
  2 5-aminolevulinate = porphobilinogen + 2 H2O + H(+) [RHEA:24064]
Step 2 of 4: hydroxymethylbilane synthase (EC 2.5.1.61). Genes: hemC (WIGMOR_0542, H6Q577)
  4 porphobilinogen + H2O = hydroxymethylbilane + 4 NH4(+) [RHEA:13185]
Step 3 of 4: uroporphyrinogen-III synthase (EC 4.2.1.75). Genes: hemD (WIGMOR_0541, H6Q576)
  hydroxymethylbilane = uroporphyrinogen III + H2O [RHEA:18965]
Step 4 of 4: uroporphyrinogen decarboxylase (EC 4.1.1.37). Genes: hemE (WIGMOR_0247, H6Q4M9)
  uroporphyrinogen III + 4 H(+) = coproporphyrinogen III + 4 CO2 [RHEA:19865]

Sub-pathway: protoporphyrinogen-IX from coproporphyrinogen-III (O2 route)
Step 1 of 1: coproporphyrinogen oxidase (EC 1.3.3.3). Genes: hemF (WIGMOR_0163, H6Q4F1)
  coproporphyrinogen III + O2 + 2 H(+) = protoporphyrinogen IX + 2 CO2 + 2 H2O [RHEA:18257]

Sub-pathway: protoporphyrin-IX from protoporphyrinogen-IX
Step 1 of 1: protoporphyrinogen IX dehydrogenase (quinone) (EC 1.3.5.3). Genes: hemG (WIGMOR_0133, H6Q4D0)
  protoporphyrinogen IX + 3 a ubiquinone = protoporphyrin IX + 3 a ubiquinol [RHEA:63936]
  protoporphyrinogen IX + 3 a menaquinone = protoporphyrin IX + 3 a menaquinol [RHEA:27409]
  protoporphyrinogen IX + 3 a quinone = protoporphyrin IX + 3 a quinol [RHEA:65032]
